Lipoprotein biosynthesis (N-acyl transfer) in Jiangella rhizosphaerae

Class: Protein modification. Proteins placed by automatic annotation (unreviewed entries).

Member: apolipoprotein N-acyltransferase (EC 2.3.1.269). Genes: lnt (DY240_18110, A0A418KN95), lnt (DY240_01795, A0A418KXN0)
  N-terminal S-1,2-diacyl-sn-glyceryl-L-cysteinyl-[lipoprotein] + a glycerophospholipid = N-acyl-S-1,2-diacyl-sn-glyceryl-L-cysteinyl-[lipoprotein] + a 2-acyl-sn-glycero-3-phospholipid + H(+) [RHEA:48228]
